LPERR07G19320 targets (part 4 of 4)
Leersia perrieri, PlantRegMap

Method: promoter scan with the factor's binding motif, no further support

Genes with the motif in their promoter, continued:
LPERR08G19300 LPERR06G22980 LPERR04G23280 LPERR10G06180 LPERR05G13520 LPERR05G13940 LPERR07G20880 LPERR04G17180 LPERR09G13260 LPERR12G01690 LPERR02G26120 LPERR03G11770 LPERR07G07190 LPERR02G01600 LPERR05G14790 LPERR03G00270 LPERR03G21500 LPERR09G08310 EPlLPEG00000001330 LPERR08G10090 LPERR02G30100 LPERR03G24590 LPERR08G14220 LPERR04G02500 LPERR11G04690
LPERR05G21420 LPERR01G03890 LPERR07G13590 LPERR03G07660 LPERR05G09920 LPERR09G01350 LPERR09G06940 LPERR09G15670 LPERR12G02990 EPlLPEG00000001612 LPERR03G22830 LPERR03G28820 LPERR02G06350 LPERR06G14400 LPERR05G05350 LPERR08G10880 LPERR03G34180 LPERR03G29800 LPERR05G00060 LPERR03G24520 LPERR08G15770 LPERR01G01590 LPERR10G13940 LPERR11G11860 LPERR12G04260
LPERR04G08980 LPERR03G28270 LPERR05G17890 LPERR09G11520 LPERR02G26030 LPERR09G10970 LPERR09G13710 LPERR03G22210 LPERR02G04370 LPERR10G12920 LPERR04G02120 LPERR07G14370 LPERR01G30130 LPERR04G12870 LPERR07G22160 LPERR03G23740 LPERR02G19850 LPERR03G21080 LPERR01G21070 LPERR09G15680 LPERR08G13860 LPERR10G07680 LPERR03G02060 LPERR04G12720 LPERR07G18140
LPERR01G39240 LPERR09G15700 LPERR02G02940 LPERR08G11410 LPERR02G14390 LPERR05G03780 LPERR04G12210 LPERR07G13160 LPERR11G02400 LPERR02G14720 LPERR06G06940 LPERR11G04400 LPERR05G14750 LPERR04G07030 LPERR05G18840 EFTS LPERR06G07360 LPERR04G21080 LPERR05G18020 LPERR02G06280 LPERR05G04560 LPERR05G09540 LPERR06G16070 LPERR05G16640 LPERR06G01280
LPERR08G20470 LPERR01G22330 LPERR03G05970 LPERR06G13160 LPERR05G11220 LPERR08G08630 LPERR10G11880 LPERR06G08300 LPERR09G06650 LPERR01G04160 LPERR09G10850 LPERR08G18100 LPERR01G14850 LPERR07G12610 LPERR01G09190 LPERR03G31810 LPERR03G04010 LPERR07G01500 LPERR03G00830 LPERR06G03470 LPERR11G16850 LPERR01G34120 LPERR07G04640 LPERR10G06930 LPERR02G05430
LPERR12G10880 LPERR02G27110 LPERR10G05340 LPERR09G11900 LPERR03G32420 LPERR11G05750 LPERR04G18050 LPERR05G01290 LPERR12G08060 LPERR02G29680 LPERR10G08670 LPERR06G13640 LPERR02G13190 LPERR01G13350 LPERR04G02530 LPERR08G13780 LPERR02G04780 LPERR05G13700 LPERR09G05670 LPERR03G26480 LPERR11G06880 LPERR05G22750 LPERR09G10910 LPERR05G00250 LPERR05G12240
LPERR05G02660 LPERR06G05720 LPERR11G06310 LPERR10G09920 LPERR01G24810 EPlLPEG00000001727 LPERR02G03500 LPERR02G10570 LPERR01G04450 LPERR01G22950 LPERR08G18860 LPERR08G06930 LPERR03G33220 LPERR01G28720 LPERR01G15160 LPERR09G10780 LPERR10G00920 LPERR09G11160 LPERR07G20680 LPERR09G03150 LPERR11G04650 LPERR01G04640 LPERR10G14970 LPERR01G06680 LPERR01G17080
LPERR04G02200 LPERR03G19790 LPERR07G03440 LPERR05G20530 LPERR06G19960 LPERR04G17100 LPERR03G27970 LPERR02G07610 LPERR01G27360 LPERR08G17440 LPERR01G02970 LPERR12G01410 LPERR09G12930 LPERR07G03420 LPERR05G18880 EPlLPEG00000000999 LPERR12G09560 LPERR01G13280 LPERR08G13610 LPERR03G05960 LPERR12G02490 LPERR07G20280 LPERR07G04400 LPERR06G17220 LPERR02G22460
LPERR03G20150 LPERR07G01770 LPERR06G22620 LPERR06G23760 LPERR10G00420 LPERR11G20330 LPERR03G04110 LPERR05G15460 LPERR03G09270 LPERR11G01750 LPERR07G06590 LPERR04G09010 LPERR07G07850 LPERR03G05620 LPERR04G07140 LPERR12G15490 LPERR08G19340 LPERR02G05570 LPERR07G18730 LPERR10G12390 LPERR08G12510 LPERR02G21260 LPERR08G06060 LPERR06G02450 LPERR03G34580
LPERR09G14120 LPERR09G00620 LPERR01G16030 LPERR03G16890 LPERR08G20750 LPERR12G12030 LPERR07G00750 LPERR05G00720 LPERR08G02400 LPERR02G19040 LPERR01G09890 LPERR03G08950 LPERR04G15750 LPERR12G04540 LPERR03G06120 LPERR04G05840 LPERR01G24040 LPERR06G00170 LPERR08G11880 LPERR01G18420 LPERR10G09280 LPERR01G05990 LPERR02G03240 LPERR05G08150 EPlLPEG00000001595
LPERR02G20970 LPERR02G09430 LPERR11G01380 LPERR04G11090 LPERR02G04480 LPERR11G02120 LPERR10G14900 LPERR05G19370 LPERR07G04530 LPERR08G18310 LPERR05G05680 LPERR04G08680 LPERR04G20560 LPERR04G10170 LPERR09G06820 LPERR07G05160 LPERR01G01800 LPERR02G20130 LPERR07G04670 LPERR07G21260 LPERR12G05560 LPERR02G15090 LPERR03G35100 LPERR01G24780 LPERR06G20940
LPERR06G16050 LPERR04G22930 LPERR03G25500 LPERR05G13840 LPERR03G19130 LPERR11G14370 MLO LPERR01G06280 LPERR05G12990 EPlLPEG00000000658 LPERR10G11150 LPERR01G01560 LPERR01G39360 LPERR09G15400 LPERR07G21080 LPERR08G19320 LPERR04G23660 LPERR05G15320 LPERR06G18840 LPERR06G19200 LPERR02G01550 LPERR05G23670 LPERR02G28690 LPERR03G34860 LPERR11G00740
LPERR07G03080 LPERR10G03920 LPERR09G07470 LPERR09G13140 LPERR07G24200 LPERR06G01230 LPERR04G06070 LPERR09G13400 LPERR01G19240 LPERR03G26320 LPERR06G00530 LPERR12G00210 LPERR06G17460 LPERR01G05350 LPERR08G09800 LPERR11G15970 LPERR01G26540 LPERR06G19180 LPERR01G11080 LPERR04G12650 LPERR08G09590 LPERR03G03940 LPERR01G15060 LPERR04G05780 LPERR01G34290
LPERR02G15860 LPERR11G20200 LPERR01G29940 LPERR11G11790 LPERR03G15190 LPERR05G07140 LPERR05G19440 LPERR07G00370 LPERR01G10310 LPERR04G08560 LPERR07G00030 LPERR03G05610 LPERR03G27950 LPERR09G11820 LPERR05G18180 LPERR11G01200 LPERR02G14590 LPERR01G15280 EPlLPEG00000001173 LPERR07G20020 LPERR12G13700 LPERR01G21430 LPERR02G00470 LPERR05G01470 LPERR05G11520
LPERR11G17330 LPERR03G21040 LPERR07G15280 LPERR12G08630 LPERR02G30720 LPERR01G10690 EPlLPEG00000001790 LPERR09G00240 LPERR01G02060 LPERR03G27570 LPERR08G13320 LPERR10G09580 LPERR03G02330 LPERR11G11630 LPERR04G23010 LPERR02G27290 LPERR08G00890 LPERR01G12490 LPERR02G02810 LPERR07G13770 LPERR04G07210 LPERR12G15050 LPERR06G13190 LPERR07G19090 LPERR08G08360
LPERR11G15930 LPERR04G17080 LPERR01G06380 LPERR01G00450 LPERR07G02340 LPERR02G08260 LPERR02G08840 LPERR10G07180 LPERR07G23930 LPERR06G10640 LPERR07G12220 LPERR04G09700 LPERR07G05450 LPERR02G16130 LPERR03G22700 LPERR10G01050 LPERR04G25370 LPERR07G12790 LPERR01G08350 LPERR08G15540 LPERR04G24120 LPERR06G23560 LPERR03G31480 LPERR07G06930 LPERR07G15600
LPERR08G00370 LPERR06G05660 LPERR03G01960 LPERR01G39640 LPERR02G04090 LPERR01G08260 LPERR11G17180 LPERR10G05670 LPERR01G15990 LPERR11G07530 LPERR03G23470 LPERR08G08340 LPERR02G31750 LPERR11G18510 LPERR04G18180 LPERR03G31230 LPERR03G18190 LPERR03G18270 LPERR07G06120 LPERR02G05930 LPERR03G27880 LPERR02G17340 LPERR03G15610 LPERR08G02940 LPERR01G03820
LPERR01G02200 LPERR02G02990 LPERR08G00310 LPERR02G17760 LPERR07G13830 LPERR12G15390 LPERR04G25680 LPERR08G17670 LPERR08G08320 LPERR03G05340 LPERR10G14070 LPERR01G09290 LPERR06G15230 LPERR08G18770 LPERR01G10260 LPERR02G15980 LPERR01G34200 LPERR08G02470 LPERR07G15390 LPERR04G05210 LPERR04G07860 LPERR07G08950 LPERR11G03430 LPERR12G16920 LPERR08G01690
LPERR12G16080 LPERR11G03620 LPERR01G01520 LPERR11G07500 LPERR11G11190 LPERR07G22070 LPERR11G12760 LPERR08G13340 LPERR07G20200 LPERR08G15280 LPERR10G03150 LPERR01G11760 LPERR04G04750 LPERR10G12900 LPERR03G17010 LPERR01G29720 LPERR04G12860 LPERR11G05870 LPERR02G01350 LPERR07G03230 LPERR07G04370 LPERR04G20240 LPERR01G17740 LPERR02G17730 LPERR07G04540
LPERR01G10840 LPERR04G07440 LPERR05G03460 LPERR11G12440 LPERR12G09700 LPERR01G07440 LPERR04G04430 LPERR07G02330 LPERR09G05550 LPERR12G00620 LPERR05G11730 LPERR10G07910 LPERR10G00810 LPERR02G25880 LPERR08G20240 LPERR03G24500 LPERR07G09850 LPERR05G09090 LPERR05G02710 LPERR12G14190 LPERR08G10150 LPERR02G16640 LPERR03G20290 LPERR09G01640 LPERR03G21200
EPlLPEG00000000030 LPERR08G12090 LPERR03G26260 LPERR03G02350 LPERR02G14280 LPERR10G00750 LPERR04G23080 LPERR08G06120 LPERR04G10740 LPERR07G01730 LPERR05G15840 LPERR11G01880 LPERR04G25400 COQ6 LPERR07G13130 LPERR08G05410 LPERR09G09930 LPERR03G04770 LPERR05G02330 LPERR01G02730 LPERR02G02280 LPERR08G02330 LPERR02G01060 LPERR06G20800 LPERR11G06180
LPERR08G00920 LPERR02G23670 LPERR10G11800 LPERR03G10920 LPERR03G09720 LPERR01G39650 LPERR06G09720 LPERR01G35130 LPERR03G18940 LPERR01G08320 LPERR07G07930 LPERR08G15410 LPERR08G17490 LPERR03G30960 LPERR09G06740 LPERR01G01990 LPERR01G08220 LPERR03G00750 LPERR09G07340 LPERR05G17400 LPERR09G09710 LPERR09G16410 LPERR01G32730 LPERR03G31090 LPERR12G03090
LPERR11G10770 LPERR05G00520 LPERR06G22140 LPERR08G03710 LPERR03G04760 LPERR04G04450 LPERR12G09110 LPERR01G16090 LPERR09G08800 LPERR10G11760 LPERR10G13710 LPERR11G06740 LPERR04G24080 LPERR01G10630 LPERR04G23190 LPERR04G24640 LPERR01G15620 LPERR12G05190 LPERR05G17730 LPERR12G03750 LPERR09G05920 LPERR01G16440 LPERR03G19400 LPERR03G23390 LPERR06G23700
LPERR01G27060 LPERR04G01800 LPERR09G01840 LPERR01G12460 LPERR08G10010 LPERR05G09150 LPERR05G00090 LPERR02G19780 LPERR10G01660 LPERR01G21600 LPERR05G18240 LPERR01G17580 LPERR01G11470 LPERR12G15900 LPERR11G07830 LPERR11G12170 LPERR12G01620 LPERR07G14720 LPERR06G03120 LPERR06G23220 LPERR04G00120 LPERR06G07680 LPERR03G33090 LPERR01G31440 LPERR03G15240
LPERR04G04990 LPERR11G00480 LPERR01G10510 LPERR12G14100 LPERR07G16170 LPERR09G13060 LPERR12G07920 LPERR09G05260 LPERR10G13540 LPERR07G22440 LPERR07G23400 LPERR06G05460 LPERR10G12880 LPERR03G26950 LPERR01G04860 LPERR02G15990 LPERR07G11900 LPERR11G20100 LPERR07G09420 LPERR12G00440 LPERR01G26000 LPERR01G27970 LPERR02G07100 LPERR05G22290 LPERR11G18340
LPERR02G19640 LPERR02G11440 LPERR06G03450 LPERR08G12900 LPERR09G13150 LPERR11G12410 LPERR03G02780 LPERR09G11550 LPERR05G02690 EPlLPEG00000001912 LPERR09G03630 LPERR04G10200 LPERR06G20560 LPERR11G13700 LPERR03G18060 LPERR09G09010 LPERR12G11970 LPERR05G15660 LPERR01G18670 LPERR06G00220 LPERR07G16220 LPERR10G09190 LPERR06G22570 LPERR04G20410 LPERR10G10590
LPERR01G08680 LPERR04G13070 LPERR01G37050 LPERR09G14470 LPERR02G02350 LPERR11G18660 LPERR07G03700 LPERR06G19440 LPERR02G24600 LPERR03G33740 LPERR12G10690 LPERR07G10220 LPERR05G01830 LPERR03G32620 LPERR11G10170 LPERR01G25580 LPERR01G31660 LPERR01G18260 LPERR11G15640 LPERR06G07700 LPERR09G05900 LPERR02G08980 LPERR04G22820 LPERR01G06560 LPERR04G08440
LPERR06G23810 LPERR07G02310 LPERR08G16080 LPERR01G00460 LPERR03G04340 LPERR07G08560 LPERR01G00290 LPERR05G05530 LPERR11G15630 LPERR11G05600 LPERR05G05420 LPERR06G18500 LPERR05G23880 LPERR06G02420 LPERR12G05750 LPERR05G04410 LPERR10G01010 LPERR01G33220 LPERR08G18800 LPERR08G11710 LPERR02G10910 LPERR01G17380 LPERR12G03760 LPERR06G16310 LPERR05G16990
LPERR12G04250 LPERR01G17060 LPERR03G15420 LPERR02G02400 LPERR05G02560 LPERR12G13340 LPERR01G02890 LPERR07G15450 LPERR03G25080 LPERR01G37330 LPERR08G20030 LPERR12G05830 LPERR01G31610 LPERR08G19710 LPERR01G15550 LPERR06G18340 LPERR01G18350 LPERR03G28530 LPERR04G07260 LPERR11G17630 LPERR05G06440 LPERR01G19670 LPERR02G29060 LPERR02G05480 LPERR10G10850
LPERR06G16790 LPERR12G12150 LPERR11G12270 LPERR06G15890 LPERR02G28220 LPERR05G06450 LPERR03G22900 LPERR03G32670 LPERR02G12730 LPERR12G14890 LPERR09G06670 LPERR08G14570 LPERR05G04220 LPERR02G11500 LPERR11G07920 LPERR08G04470 LPERR03G31370 LPERR05G23640 LPERR02G26840 LPERR03G21130 LPERR05G02940 LPERR12G13200 LPERR03G24210 LPERR02G30090 LPERR09G03590
LPERR04G23760 LPERR09G08670 LPERR08G08540 LPERR05G03430 LPERR11G05350 LPERR07G10040 LPERR02G19620 LPERR03G18320 LPERR01G38770 LPERR12G10620 LPERR06G10360 LPERR01G07600 LPERR05G02970 LPERR08G02250 LPERR02G23310 LPERR02G18460 LPERR03G30750 LPERR02G07280 LPERR01G09900 LPERR05G12890 EPlLPEG00000001000 LPERR09G06330 LPERR05G13720 LPERR07G13180 LPERR04G02340
LPERR05G21840 LPERR04G09720 LPERR03G05090 LPERR05G09130 LPERR01G18820 LPERR08G14360 LPERR03G24580 LPERR10G10190 LPERR08G15500 LPERR09G13010 LPERR01G19680 LPERR03G25970 LPERR04G04060 LPERR01G12060 LPERR04G02950 EPlLPEG00000001978 LPERR11G04130 LPERR08G15940 LPERR05G17740 LPERR08G00740 LPERR05G20790 LPERR01G36360 LPERR07G03820 LPERR11G11350 LPERR03G10220
LPERR02G25090 EPlLPEG00000001365 LPERR12G14570 LPERR12G12380 LPERR07G13070 LPERR10G09180 LPERR07G09040 LPERR05G02780 LPERR01G10180 LPERR11G14860 LPERR06G11810 LPERR07G22190 LPERR01G01250 LPERR11G02510 LPERR11G15240 LPERR10G12410 LPERR07G07860 LPERR02G01270 LPERR03G30680 LPERR11G20070 LPERR08G10840 LPERR05G23930 LPERR07G17640 LPERR07G03100 LPERR06G20410
LPERR10G02280 LPERR08G12560 LPERR01G26140 EPlLPEG00000001255 LPERR06G12070 LPERR01G19360 LPERR01G17100 LPERR03G27640 LPERR05G02350 LPERR05G12860 LPERR01G34960 LPERR12G05650 LPERR06G20250 LPERR04G12580 LPERR11G14880 LPERR10G10110 LPERR04G01430 LPERR10G06570 LPERR03G31470 LPERR08G00030 LPERR09G02310 EPlLPEG00000000688 LPERR03G00400 LPERR06G05420 LPERR07G12000
LPERR04G09050 LPERR07G10450 LPERR09G15840 LPERR05G02030 LPERR10G11640 LPERR10G07060 LPERR02G16630 LPERR05G07780 EPlLPEG00000000033 LPERR12G00260 LPERR09G14650 LPERR04G10830 LPERR12G00430 LPERR06G18600 LPERR10G07520 LPERR08G14480 LPERR07G06230 LPERR02G16930 LPERR02G01170 LPERR04G00070 LPERR06G05030 LPERR07G07650 LPERR05G07590 LPERR05G03240 LPERR02G11410
LPERR03G31680 LPERR01G21040 LPERR10G14020 LPERR02G25740 LPERR05G15480 LPERR04G21570 LPERR02G15820 LPERR01G05910 LPERR07G15000 LPERR12G14340 LPERR09G15410 LPERR06G05300 LPERR07G01710 LPERR08G01290 LPERR09G00470 LPERR01G36130 LPERR10G07900 LPERR12G16700 LPERR03G34680 LPERR06G02200 LPERR07G00530 LPERR04G04480 LPERR03G17660 LPERR04G09650 LPERR03G30290
LPERR12G10970 LPERR01G30730 LPERR01G26010 LPERR07G00390 LPERR02G29160 LPERR10G01280 LPERR02G10390 LPERR12G14170 LPERR01G28440 LPERR11G12070 LPERR03G01560 LPERR07G10990 LPERR10G08010 LPERR07G17190 LPERR11G09760 LPERR10G07090 LPERR02G26660 LPERR08G07820 LPERR09G06600 LPERR07G02990 LPERR09G08160 LPERR05G19660 LPERR03G08250 LPERR06G02850 LPERR03G15670
LPERR11G19230 LPERR01G05040 LPERR05G09480 EPlLPEG00000000802 LPERR11G04440 LPERR07G06640 LPERR04G15500 LPERR03G16860 LPERR07G00310 LPERR12G14820 LPERR05G01000 LPERR06G03150 LPERR11G01710 LPERR03G24170 LPERR01G11850 LPERR05G13590 LPERR01G06630 LPERR04G07870 LPERR11G00930 LPERR10G08080 LPERR01G31910 LPERR12G03310 LPERR01G19420 LPERR02G05080 LPERR02G20490
LPERR08G16590 LPERR07G20920 LPERR08G13260 LPERR04G23120 LPERR10G14950 LPERR01G06000 LPERR06G08080 LPERR03G10640 LPERR07G02290 EPlLPEG00000000333 LPERR04G19000 LPERR04G21470 LPERR07G19220 LPERR04G06350 LPERR02G09990 LPERR02G31340 LPERR04G22320 LPERR01G30740 LPERR07G01400 LPERR12G03540 LPERR10G15170 LPERR03G32800 LPERR06G15160 LPERR03G35240 LPERR01G12110
EPlLPEG00000001770 LPERR06G11550 LPERR03G10190 LPERR01G10770 LPERR07G01580 LPERR05G16560 LPERR06G19210 LPERR08G09210 LPERR02G06040 LPERR11G02720 LPERR10G11000 LPERR02G07670 LPERR07G13200 LPERR03G17410 LPERR11G01430 LPERR01G35840 LPERR12G01020 LPERR10G07940 LPERR03G28420 LPERR07G13210 LPERR03G24760 LPERR01G18530 LPERR03G26680 LPERR10G06070 LPERR02G09410
LPERR04G05550 LPERR11G16940 LPERR06G17580 LPERR12G10400 LPERR07G04950 LPERR09G00490 LPERR02G00630 LPERR08G14050 LPERR11G03390 LPERR07G05200 LPERR02G13550 LPERR05G04820 LPERR02G05210 LPERR07G10980 LPERR09G15580 LPERR10G13780 LPERR11G16780 LPERR10G14840 LPERR06G20690 LPERR07G06160 LPERR01G22680 LPERR01G36450 LPERR10G10650 LPERR12G02830 LPERR09G14830
LPERR05G22460 LPERR03G22070 LPERR06G01090 LPERR01G13810 LPERR07G17060 LPERR06G05710 LPERR04G18480 LPERR09G07040 LPERR01G22360 LPERR02G25910 LPERR03G10670 LPERR07G19320 LPERR07G05110 LPERR03G04580 LPERR05G23160 LPERR08G06590 LPERR06G04850 LPERR07G12490 LPERR12G16960 LPERR06G08160 LPERR02G27740 LPERR03G20820 LPERR10G14240 LPERR01G17090 LPERR02G00060
LPERR08G04960 LPERR08G12710 LPERR09G10680 LPERR12G16320 LPERR11G10310 LPERR11G19620 LPERR03G31500 LPERR09G02820 LPERR03G28910 LPERR04G12680 LPERR07G03580 LPERR12G04380 LPERR06G02180 LPERR12G16340 LPERR12G09730 LPERR07G22770 LPERR11G01610 LPERR12G04330 LPERR01G03320 LPERR10G07440 LPERR01G25720 LPERR01G30590 LPERR03G23830 LPERR05G05660 LPERR02G01700
LPERR04G09350 LPERR08G04350 LPERR02G22190 LPERR11G06300 LPERR07G14080 LPERR01G23260 LPERR09G12800 LPERR08G04560 LPERR01G16250 LPERR11G10290 LPERR07G19960 LPERR02G05940 LPERR05G02980 LPERR11G14100 LPERR08G08900 LPERR03G07460 LPERR11G04010 LPERR11G05580 LPERR07G15780 LPERR03G04730 LPERR07G03660 LPERR10G09790 LPERR02G16020 LPERR08G18350 LPERR06G01110
LPERR06G18360 LPERR04G00050 LPERR04G06810 LPERR03G16870 LPERR05G23360 LPERR01G35120 LPERR12G07910 LPERR05G19150 LPERR11G19110 LPERR11G07040 LPERR02G31370 LPERR06G19460 LPERR02G10530 LPERR01G04570 LPERR01G18790 LPERR05G05780 LPERR11G16030 LIP1P LPERR01G09800 LPERR03G06180 LPERR04G24560 LPERR01G39020 LPERR11G07950 LPERR03G00590 LPERR02G15770
LPERR01G05800 LPERR10G06280 LPERR09G14610 LPERR03G18180 LPERR03G21890 LPERR03G30410 LPERR12G06800 LPERR03G15930 LPERR01G34990 LPERR03G06640 LPERR07G00080 LPERR03G25910 LPERR07G13890 LPERR10G11990 LPERR12G10020 LPERR04G22870 LPERR02G19530 LPERR08G20170 LPERR02G21710 LPERR01G21080 LPERR01G10970 LPERR01G34820 LPERR05G11100 LPERR02G02910 LPERR08G06280
LPERR11G15280 LPERR07G00620 LPERR12G10700 LPERR10G07190 LPERR01G09920 EPlLPEG00000000968 LPERR01G17890 LPERR01G15790 LPERR07G09440 LPERR12G08370 LPERR11G07060 LPERR09G04920 LPERR03G28380 LPERR10G05450 LPERR05G18260 LPERR01G04560 LPERR03G17200 LPERR04G09640 LPERR04G03860 LPERR04G22170 EPlLPEG00000001392 LPERR06G18820 LPERR09G11200 LPERR02G28550 LPERR03G08530
LPERR11G17860 LPERR05G13250 LPERR01G12740 LPERR07G13540 LPERR02G23370 LPERR01G25450 LPERR09G04380 LPERR01G37820 LPERR06G12180 LPERR04G25000 LPERR12G06070 LPERR06G08620 LPERR08G20670 LPERR08G04740 LPERR07G23060 LPERR08G15430 LPERR06G04990 LPERR08G05630 LPERR01G04610 LPERR06G09480 LPERR11G06450 LPERR01G24100 LPERR03G08350 LPERR03G17730 LPERR04G00660
LPERR06G11700 LPERR08G17400 LPERR08G18940 LPERR01G39550 LPERR08G04380 LPERR09G07430 LPERR08G04830 LPERR11G02620 LPERR05G21870 LPERR11G08630 LPERR03G26600 LPERR05G22570 LPERR06G15150 LPERR06G07950 LPERR04G05570 LPERR10G08200 LPERR11G08270 LPERR07G05940 LPERR01G36690 LPERR06G09060 LPERR09G01810 LPERR10G12200 LPERR12G02040 LPERR10G03060 LPERR02G26720
LPERR04G09790 LPERR02G28070 LPERR03G24390 LPERR07G04580 LPERR11G20360 LPERR04G04120 LPERR05G09080 LPERR10G11180 LPERR11G19960 LPERR09G15720 LPERR12G09170 LPERR11G05700 LPERR03G16390 LPERR04G26350 EPlLPEG00000001827 LPERR08G20250 LPERR07G15530 LPERR04G20360 LPERR04G10260 LPERR12G02810 LPERR03G01470 LPERR03G22710 LPERR10G02490 LPERR05G12410 LPERR01G12170
LPERR03G03990 LPERR06G03640 LPERR07G11100 LPERR11G10340 LPERR01G01350 LPERR02G04340 LPERR07G20990 LPERR11G12990 LPERR06G22700 EPlLPEG00000001048 LPERR09G04470 LPERR11G10430 LPERR03G19230 LPERR12G07900 LPERR11G06150 LPERR11G07520 LPERR11G09050 LPERR10G03510 LPERR07G11340 LPERR06G02150 LPERR01G38050 LPERR06G05240 LPERR06G05900 LPERR07G16590 LPERR10G03170
LPERR06G20880 EPlLPEG00000000678 LPERR03G22790 LPERR01G17760 LPERR01G26620 LPERR11G12730 LPERR06G06460 LPERR04G07950 LPERR06G09700 LPERR04G11900 LPERR02G22200 LPERR05G10200 LPERR01G38660 LPERR12G16240 LPERR02G16480 LPERR04G12050 EPlLPEG00000001326 LPERR04G02890 LPERR01G15950 LPERR07G16770 LPERR03G14770 LPERR03G15950 LPERR06G02860 LPERR10G13120 LPERR07G04970
LPERR01G10360 LPERR07G23740 LPERR02G25750 LPERR03G31410 LPERR10G04120 LPERR03G12130 LPERR08G17150 LPERR03G31530 LPERR03G07230 LPERR12G14020 LPERR01G03690 LPERR07G09510 LPERR01G16650 LPERR02G20730 LPERR04G09750 LPERR03G23990 LPERR11G01350 LPERR12G02110 LPERR06G20390 LPERR06G20280 LPERR10G07730 LPERR05G14950 LPERR09G11960 LPERR12G16470 LPERR04G20610
LPERR11G12330 LPERR11G13040 LPERR05G20570 LPERR02G14510 LPERR02G29670 LPERR02G31960 LPERR03G26030 LPERR01G37900 LPERR07G18020 LPERR10G01030 LPERR09G01730 LPERR05G08260 LPERR11G08240 LPERR03G16450 LPERR02G10840 LPERR09G05580 LPERR04G04380 LPERR04G08860 LPERR01G16900 LPERR03G23840 LPERR11G13760 LPERR05G08890 LPERR04G05620 LPERR01G39520 LPERR02G12400
LPERR12G10490 LPERR01G00730 LPERR09G08330 LPERR04G06720 LPERR10G06020 LPERR02G23400 LPERR08G18700 LPERR02G01750 LPERR01G19570 LPERR12G03430 LPERR03G33350 LPERR10G11240 LPERR01G22730 LPERR08G14370 LPERR02G10970 LPERR04G18690 LPERR10G11020 LPERR02G11580 LPERR01G02720 LPERR02G29490 LPERR04G02170 LPERR01G24760 LPERR08G02300 LPERR01G16610 LPERR12G10830
LPERR01G09480 LPERR08G03310 LPERR04G21480 LPERR06G19430 LPERR09G06550 LPERR06G03890 LPERR01G28790 LPERR11G18300 LPERR03G32030 LPERR08G03570 LPERR03G30320 LPERR02G18970 LPERR01G17980 LPERR05G07400 LPERR07G19570 LPERR03G35600 LPERR10G00560 LPERR08G05480 LPERR05G23330 LPERR11G09430 LPERR05G16580 LPERR01G05740 LPERR09G09000 LPERR02G31860 LPERR02G24460
LPERR02G07870 LPERR07G05960 LPERR10G15120 LPERR03G09470 LPERR08G13330 LPERR01G33840 LPERR07G01290 LPERR01G33230 LPERR03G34430 LPERR09G07250 LPERR02G29900 LPERR06G03360 LPERR04G20970 LPERR11G20080 LPERR12G08300 LPERR01G38350 LPERR02G19650 LPERR03G28570 LPERR06G01490 LPERR06G13310 LPERR01G33690 LPERR04G00380 LPERR07G20560 LPERR05G11680 LPERR11G14230
LPERR01G12050 LPERR10G11920 LPERR06G02650 LPERR08G08040 LPERR01G15010 LPERR02G06070 LPERR04G02520 LPERR10G03810 LPERR05G00450 LPERR10G09500 LPERR08G09360 LPERR02G06380 LPERR04G14020 LPERR03G15620 LPERR07G02170 LPERR09G13380 LPERR05G03280 LPERR06G07880 LPERR10G03310 LPERR06G15630 LPERR04G03530 LPERR11G15890 LPERR10G08410 LPERR12G13780 LPERR03G13080
LPERR02G10730 LPERR02G28970 LPERR09G11930 LPERR10G01460 LPERR07G03610 LPERR03G25070 LPERR07G18240 LPERR02G05070 LPERR12G14320 LPERR01G38170 LPERR10G11300 LPERR05G10370 LPERR01G00650 LPERR05G01350 LPERR09G13370 LPERR12G15060 LPERR09G03770 LPERR06G19110 LPERR02G11930 LPERR01G12840 LPERR07G06780 LPERR03G12180 LPERR10G10760 LPERR11G13940 LPERR02G10270
LPERR04G25150 LPERR03G15130 LPERR03G29540 LPERR01G25520 LPERR07G06190 LPERR01G37450 LPERR02G29360 LPERR01G00180 LPERR12G04110 LPERR02G08820 LPERR02G25100 LPERR03G14520 LPERR01G00600 LPERR03G20400 LPERR01G37340 LPERR12G06820 LPERR06G14190 LPERR01G03490 LPERR02G13640 LPERR06G12920 LPERR08G17240 EPlLPEG00000001343 LPERR04G08430 LPERR03G23930 LPERR04G24170
LPERR01G27590 LPERR01G22930 LPERR11G04620 LPERR08G15580 LPERR01G29600 LPERR07G03460 LPERR12G16230 LPERR12G15800 LPERR01G22120 LPERR03G29150 LPERR07G08430 LPERR01G07870 LPERR08G12870 LPERR01G12040 LPERR03G08380 LPERR03G23660 LPERR08G19670 LPERR09G13250 LPERR12G08620 LPERR03G19920 LPERR10G09010 LPERR03G00990 LPERR01G22260 LPERR07G09950 LPERR07G15940
LPERR01G18680 LPERR08G05030 LPERR02G18980 LPERR04G23940 LPERR04G06010 LPERR03G24490 LPERR07G15680 LPERR02G17360 LPERR04G10570 LPERR08G04690 LPERR03G07860 LPERR01G10520 LPERR02G06760 LPERR07G01650 LPERR08G08310 LPERR06G04030 LPERR07G00950 LPERR05G20710 LPERR01G08100 LPERR01G36570 LPERR01G13980 LPERR05G17580 LPERR02G14810 LPERR09G14810 LPERR01G08760
LPERR09G13020 LPERR06G07570 LPERR11G08810 LPERR12G02300 LPERR12G11910 LPERR08G15640 LPERR06G05280 LPERR07G19750 LPERR04G14950 LPERR07G10050 LPERR01G17400 LPERR05G12330 LPERR08G15840 LPERR01G38210 LPERR02G08990 LPERR01G07520 LPERR07G04830 LPERR10G10790 LPERR08G03480 LPERR03G00480 LPERR10G12280 LPERR05G21790 LPERR05G06540 LPERR09G08200 LPERR05G14440
LPERR05G12630 LPERR09G14660 LPERR01G12880 LPERR06G12850 LPERR06G15610 LPERR03G01510 LPERR05G18440 LPERR04G16940 LPERR03G02820 LPERR10G13610 LPERR01G17770 LPERR12G13090 LPERR07G02820 LPERR08G02550 LPERR04G08190 LPERR02G31810 LPERR03G29000 LPERR09G12710 LPERR12G00400 LPERR12G06130 LPERR10G08590 LPERR02G05130 LPERR10G00800 LPERR09G08080 LPERR01G25170
LPERR07G20520 LPERR07G06210 LPERR08G00870 LPERR01G36920 LPERR02G30110 LPERR08G01090 LPERR02G27720 LPERR03G11660 LPERR01G11460 LPERR06G15110 LPERR05G13530 LPERR08G03490 LPERR10G02210 LPERR07G20850 LPERR10G08260 LPERR06G19970 LPERR07G06750 LPERR01G11400 LPERR08G10990 LPERR11G19810 LPERR01G01870 LPERR02G19690 LPERR12G02020 LPERR01G10040 LPERR04G24100
LPERR11G06680 LPERR02G10510 LPERR06G11350 LPERR03G02920 LPERR05G04550 LPERR06G12570 LPERR07G23990 LPERR01G17340 LPERR05G00620 LPERR02G12600 LPERR06G19610 LPERR10G13870 LPERR11G01110 LPERR09G15850 LPERR04G06340 LPERR11G10020 LPERR06G13270 LPERR08G00200 LPERR04G21150 LPERR12G13860 LPERR01G20030 LPERR08G13600 LPERR01G10290 LPERR06G04980 LPERR07G00170
LPERR09G13880 LPERR02G16380 LPERR11G13010 LPERR01G09490 LPERR04G25810 LPERR06G21790 LPERR01G05250 LPERR07G12180 LPERR03G15510 LPERR08G19210 LPERR02G29590 LPERR06G13710 LPERR12G13540 LPERR09G05150 LPERR09G08610 LPERR09G05710 EPlLPEG00000001360 LPERR02G14580 LPERR08G08820 LPERR03G19610 LPERR07G05620 LPERR02G10230 LPERR12G16740 LPERR05G18430 LPERR03G08170
LPERR07G19190 LPERR09G02750 LPERR01G37890 LPERR12G01270 LPERR11G05020 LPERR11G15000 LPERR06G07090 LPERR12G13500 LPERR04G09950 LPERR06G21410 LPERR07G10030 LPERR11G09830 LPERR06G09080 LPERR04G24980 LPERR02G24470 LPERR01G36380 LPERR03G13790 LPERR08G11770 LPERR02G21380 LPERR09G10900 LPERR08G20130 EPlLPEG00000001391 LPERR03G18590 LPERR03G21020 LPERR03G18010
LPERR01G09590 LPERR07G08090 LPERR01G25740 LPERR01G37100 LPERR11G04930 LPERR11G13850 LPERR08G14240 MED6 LPERR04G25770 LPERR03G33580 LPERR03G27290 LPERR01G19000 LPERR10G12680 LPERR12G09920 LPERR05G23310 LPERR08G13280 LPERR09G02960 LPERR08G10770 LPERR01G39840 LPERR11G13690 LPERR01G25480 LPERR04G18910 EPlLPEG00000001351 LPERR05G21240 LPERR03G27790
LPERR05G02230 LPERR02G26400 LPERR07G20030 LPERR04G18640 LPERR07G20350 LPERR08G18680 LPERR09G14460 LPERR05G01570 LPERR01G38440 LPERR12G14240 LPERR02G31490 EPlLPEG00000001742 LPERR05G19810 LPERR02G09210 LPERR11G04430 LPERR02G22630 LPERR10G08020 LPERR03G28810 LPERR02G28900 LPERR11G14910 LPERR01G10300 LPERR08G08210 LPERR06G21880
